Organism: Gorilla gorilla gorilla. Proteins placed by automatic annotation (unreviewed entries).

Member: unspecific monooxygenase (EC 1.14.14.1). Genes: CYP2E1 (G3QKD9)
  an organic molecule + reduced [NADPH--hemoprotein reductase] + O2 = an alcohol + oxidized [NADPH--hemoprotein reductase] + H2O + H(+) [RHEA:17149]
  (5Z,8Z,11Z,14Z,17Z)-eicosapentaenoate + reduced [NADPH--hemoprotein reductase] + O2 = 19-hydroxy-(5Z,8Z,11Z,14Z,17Z)-eicosapentaenoate + oxidized [NADPH--hemoprotein reductase] + H2O + H(+) [RHEA:39787]
  (5Z,8Z,11Z)-eicosatrienoate + reduced [NADPH--hemoprotein reductase] + O2 = 19-hydroxy-(5Z,8Z,11Z)-eicosatrienoate + oxidized [NADPH--hemoprotein reductase] + H2O + H(+) [RHEA:50076]
  dodecanoate + reduced [NADPH--hemoprotein reductase] + O2 = 11-hydroxydodecanoate + oxidized [NADPH--hemoprotein reductase] + H2O + H(+) [RHEA:39751]
  (4Z,7Z,10Z,13Z,16Z,19Z)-docosahexaenoate + reduced [NADPH--hemoprotein reductase] + O2 = 21-hydroxy-(4Z,7Z,10Z,13Z,16Z,19Z)-docosahexaenoate + oxidized [NADPH--hemoprotein reductase] + H2O + H(+) [RHEA:50088]
  tetradecanoate + reduced [NADPH--hemoprotein reductase] + O2 = 13-hydroxytetradecanoate + oxidized [NADPH--hemoprotein reductase] + H2O + H(+) [RHEA:50096]
Member. Genes: ACOT11 (G3R381)
  butanoyl-CoA + H2O = butanoate + CoA + H(+) [RHEA:40111]
Member: acetyl-CoA hydrolase (EC 3.1.2.1). Genes: ACOT12 (G3R2N8)
  butanoyl-CoA + H2O = butanoate + CoA + H(+) [RHEA:40111]
  acetyl-CoA + H2O = acetate + CoA + H(+) [RHEA:20289]
  hexanoyl-CoA + H2O = hexanoate + CoA + H(+) [RHEA:40115]
Other members. Genes: PEDS1 (G3QTZ8)

Pathway: fatty acid metabolism (lipid metabolism) in Gorilla gorilla gorilla.
